One subsystem of AGORA2 Enterobacter cloacae GGT036, a genome-scale metabolic model of Enterobacter cloacae GGT036, version 2.01: 26 reactions and 28 genes.

1. Deoxyribokinase, EC 2.7.1.15
   ATP + 2-deoxy-D-ribose => 2-deoxy-D-ribose 5-phosphate(2-) + ADP + H+  (cytosol)
   Genes: Enterobacter_cloacae_GGT036__.RAST.CDS.4526

2. 2-Deoxy-D-ribose-5-phosphate acetaldehyde-lyase, EC 4.1.2.4
   2-deoxy-D-ribose 5-phosphate(2-) <=> Acetaldehyde + Glyceraldehyde 3-phosphate  (cytosol)
   Genes: Enterobacter_cloacae_GGT036__.RAST.CDS.643

3. Transaldolase, EC 2.2.1.2
   Glyceraldehyde 3-phosphate + Sedoheptulose 7-phosphate <=> D-Erythrose 4-phosphate + D-Fructose 6-phosphate  (cytosol)
   Genes: Enterobacter_cloacae_GGT036__.RAST.CDS.1395 or Enterobacter_cloacae_GGT036__.RAST.CDS.4432 or Enterobacter_cloacae_GGT036__.RAST.CDS.3307 or Enterobacter_cloacae_GGT036__.RAST.CDS.670

4. Sedoheptulose 1,7-bisphosphate D-glyceraldehyde-3-phosphate-lyase, EC 4.1.2.13
   Sedoheptulose 1,7-bisphosphate <=> Dihydroxyacetone phosphate + D-Erythrose 4-phosphate  (cytosol)
   Genes: Enterobacter_cloacae_GGT036__.RAST.CDS.3732 or Enterobacter_cloacae_GGT036__.RAST.CDS.3060

5. Transketolase, EC 2.2.1.1
   D-Erythrose 4-phosphate + D-xylulose 5-phosphate(2-) <=> D-Fructose 6-phosphate + Glyceraldehyde 3-phosphate  (cytosol)
   Genes: (Enterobacter_cloacae_GGT036__.RAST.CDS.3735 or Enterobacter_cloacae_GGT036__.RAST.CDS.3308) or (Enterobacter_cloacae_GGT036__.RAST.CDS.3216 or Enterobacter_cloacae_GGT036__.RAST.CDS.3506) or (Enterobacter_cloacae_GGT036__.RAST.CDS.3217 or Enterobacter_cloacae_GGT036__.RAST.CDS.3507)

6. Transketolase, EC 2.2.1.1
   alpha-D-Ribose 5-phosphate + D-xylulose 5-phosphate(2-) <=> Glyceraldehyde 3-phosphate + Sedoheptulose 7-phosphate  (cytosol)
   Genes: (Enterobacter_cloacae_GGT036__.RAST.CDS.3308 or Enterobacter_cloacae_GGT036__.RAST.CDS.3735) or (Enterobacter_cloacae_GGT036__.RAST.CDS.3216 or Enterobacter_cloacae_GGT036__.RAST.CDS.3506) or (Enterobacter_cloacae_GGT036__.RAST.CDS.3507 or Enterobacter_cloacae_GGT036__.RAST.CDS.3217)

7. ATPSedoheptulose 7-phosphate 1-phosphotransferase, EC 2.7.1.11
   ATP + Sedoheptulose 7-phosphate => ADP + H+ + Sedoheptulose 1,7-bisphosphate  (cytosol)
   Genes: Enterobacter_cloacae_GGT036__.RAST.CDS.4459

8. 2-Deoxy-D-Ribose 1-Phosphate 1, 5-Phosphomutase Ec:5.4.2.7
   2-Deoxy-D-ribose 1-phosphate <=> 2-deoxy-D-ribose 5-phosphate(2-)  (cytosol)
   Genes: Enterobacter_cloacae_GGT036__.RAST.CDS.645

9. D-Glucono-1,5-lactone lactonohydrolase, EC 3.1.1.17
   Gluconolactone + H2O <=> D-gluconate + H+  (cytosol)
   Genes: Enterobacter_cloacae_GGT036__.RAST.CDS.925

10. gluconokinase, EC 2.7.1.12
   ATP + D-gluconate => 6-Phospho-D-gluconate + ADP + H+  (cytosol)
   Genes: Enterobacter_cloacae_GGT036__.RAST.CDS.460 or Enterobacter_cloacae_GGT036__.RAST.CDS.4262

11. 6-phosphogluconate dehydratase, EC 4.2.1.12
   6-Phospho-D-gluconate => 2-Dehydro-3-deoxy-D-gluconate 6-phosphate + H2O  (cytosol)
   Genes: Enterobacter_cloacae_GGT036__.RAST.CDS.2771

12. 2-dehydro-3-deoxy-phosphogluconate aldolase, EC 4.1.2.14
   2-Dehydro-3-deoxy-D-gluconate 6-phosphate => Glyceraldehyde 3-phosphate + Pyruvate  (cytosol)

13. Phosphogluconate Dehydrogenase, EC 1.1.1.351, 1.1.1.44
   6-Phospho-D-gluconate + NADP+ => CO2 + NADPH + D-ribulose 5-phosphate(2-)  (cytosol)
   Genes: Enterobacter_cloacae_GGT036__.RAST.CDS.3003

14. Ribulose 5-Phosphate 3-Epimerase, EC 5.1.3.1
   D-ribulose 5-phosphate(2-) <=> D-xylulose 5-phosphate(2-)  (cytosol)
   Genes: Enterobacter_cloacae_GGT036__.RAST.CDS.4214

15. Ribose-5-Phosphate Isomerase, EC 5.3.1.6
   alpha-D-Ribose 5-phosphate <=> D-ribulose 5-phosphate(2-)  (cytosol)
   Genes: Enterobacter_cloacae_GGT036__.RAST.CDS.3727

16. phosphogluconate dehydrogenase, NAD-dependent
   6-Phospho-D-gluconate + NAD+ => CO2 + NADH + D-ribulose 5-phosphate(2-)  (cytosol)
   Genes: Enterobacter_cloacae_GGT036__.RAST.CDS.3003

17. beta-D-Glucose-6-phosphateNADP+ 1-oxoreductase, EC 1.1.1.49
   beta-D-glucose 6-phosphate + NADP+ <=> 6-phospho-D-glucono-1,5-lactone + H+ + NADPH  (cytosol)
   Genes: Enterobacter_cloacae_GGT036__.RAST.CDS.2772

18. 6-Phosphogluconolactonase, EC 3.1.1.31
   6-phospho-D-glucono-1,5-lactone + H2O => 6-Phospho-D-gluconate + H+  (cytosol)
   Genes: Enterobacter_cloacae_GGT036__.RAST.CDS.1320

19. glucose 6-phosphate dehydrogenase
   D-Glucose 6-phosphate + NADP+ => 6-phospho-D-glucono-1,5-lactone + H+ + NADPH  (cytosol)
   Genes: Enterobacter_cloacae_GGT036__.RAST.CDS.2772

20. Glucose dehydrogenase (ubiquinone-8 as acceptor), periplasmatic
   D-glucose [periplasm] + H2O [periplasm] + Ubiquinone-8 [cytosol] => D-gluconate [periplasm] + H+ [periplasm] + Ubiquinol-8 [cytosol]

21. Phosphopentomutase, EC 5.4.2.-, 5.4.2.2, 5.4.2.7
   alpha-D-Ribose 1-phosphate <=> alpha-D-Ribose 5-phosphate  (cytosol)
   Genes: Enterobacter_cloacae_GGT036__.RAST.CDS.645

22. Phosphoribosylpyrophosphate Synthetase, EC 2.7.6.1
   ATP + alpha-D-Ribose 5-phosphate <=> AMP + H+ + 5-Phospho-alpha-D-ribose 1-diphosphate  (cytosol)
   Genes: Enterobacter_cloacae_GGT036__.RAST.CDS.2658

23. Ribokinase, EC 2.7.1.15
   ATP + D-ribose => ADP + H+ + alpha-D-Ribose 5-phosphate  (cytosol)
   Genes: Enterobacter_cloacae_GGT036__.RAST.CDS.4526

24. D-Ribulokinase, EC 2.7.1.47
   ATP + D-ribulose => ADP + H+ + D-ribulose 5-phosphate(2-)  (cytosol)
   Genes: Enterobacter_cloacae_GGT036__.RAST.CDS.706

25. L-ribulokinase (L-ribulose), EC 2.7.1.16
   ATP + L-Ribulose => ADP + H+ + L-Ribulose 5-phosphate  (cytosol)
   Genes: Enterobacter_cloacae_GGT036__.RAST.CDS.706

26. Xylulokinase, EC 2.7.1.17
   ATP + D-xylulose => ADP + H+ + D-xylulose 5-phosphate(2-)  (cytosol)
   Genes: Enterobacter_cloacae_GGT036__.RAST.CDS.204

Subsystem: Pentose phosphate pathway